# hsa-miR-142-5p
Organism: Homo sapiens
Evidence: text mining, prediction, high-throughput screens or automatic expansion of pathway diagrams; not curated as such by hand
Identifier: MIMAT0000433

Text-mined or predicted regulation:
1. Transcription factors without a cited paper, each regulates transcription of hsa-miR-142-5p: BATF, BCL11A, BCL3, BCLAF1, EBF1, EP300, ETS1, HEY1, IRF4, KAT2A, MEF2A, MEF2C, NFKB1, PAX5, PBX3, POU2F2, RXRA, SIN3A, SMARCA4, SMARCB1, SRF, TAF1, TAL1, TCF12 [ENCODE]